A KEGG organism pathway
Organism: Bombella sp. ESL0368 (Prokaryotes > Bacteria > Alphaproteobacteria > Bombella)
The steps and any description are KEGG's general ones. This genome's genes are matched to them by orthology.

Genes:
- GN304_02070: type III PLP-dependent enzyme [K01581; EC 4.1.1.17]
- petA (GN304_01465): ubiquinol-cytochrome c reductase iron-sulfur subunit [K00411; EC 7.1.1.8]

This pathway is Efferocytosis - Bombella sp. ESL0368.
KEGG pathway bob04148
Class: Cellular Processes > Transport and catabolism
